LPS lipid A biosynthesis in Amycolatopsis bartoniae

Class: Bacterial outer membrane biogenesis. Proteins placed by automatic annotation (unreviewed entries).

Member: glucosamine-1-phosphate N-acetyltransferase (EC 2.3.1.157); UDP-N-acetylglucosamine diphosphorylase (EC 2.7.7.23). Genes: glmU (GCM10017566_17890, A0A8H9ITF2)
  alpha-D-glucosamine 1-phosphate + acetyl-CoA = N-acetyl-alpha-D-glucosamine 1-phosphate + CoA + H(+) [RHEA:13725]
  N-acetyl-alpha-D-glucosamine 1-phosphate + UTP + H(+) = UDP-N-acetyl-alpha-D-glucosamine + diphosphate [RHEA:13509]
